# Secondary metabolism > terpenoids > cycloartenol biosynthesis > squalene synthase

Organism: Calamus simplicifolius
Source: MapMan bin assignment (PLAZA 5.0)

Genes assigned to this bin (1):
- CALSI_Maker00017447

Identifier: 9.1.5.1
Parent bin: Secondary metabolism > terpenoids > cycloartenol biosynthesis
